Pathway: Purine metabolism - Stenotrophomonas pavanii
KEGG pathway spaq00230
Organism: Stenotrophomonas pavanii (Prokaryotes > Bacteria > other Gammaproteobacteria > Stenotrophomonas)
Derived from the reference map by orthology, which does not show that the pathway is active here.
Only part of this genome's gene assignments is listed here.
Class: Metabolism > Nucleotide metabolism

De novo purine biosynthesis, PRPP + glutamine => IMP (module M00048, complete in this genome)
1. 5-Phospho-alpha-D-ribose 1-diphosphate + L-Glutamine => 5-Phosphoribosylamine. 5-Phosphoribosylamine + Diphosphate + L-Glutamate <=> L-Glutamine + 5-Phospho-alpha-D-ribose 1-diphosphate + H2O (R01072, EC 2.4.2.14). Catalysed by amidophosphoribosyltransferase: purF (STNY_R08760).
2. 5-Phosphoribosylamine => 5'-Phosphoribosylglycinamide. ATP + 5-Phosphoribosylamine + Glycine <=> ADP + Orthophosphate + 5'-Phosphoribosylglycinamide (R04144, EC 6.3.4.13). Catalysed by phosphoribosylamine---glycine ligase: purD (STNY_R38560).
3. 5'-Phosphoribosylglycinamide => 5'-Phosphoribosyl-N-formylglycinamide. Formate + ATP + 5'-Phosphoribosylglycinamide <=> ADP + Orthophosphate + 5'-Phosphoribosyl-N-formylglycinamide (R06974, EC 6.3.1.21). Catalysed by phosphoribosylglycinamide formyltransferase 2: purT (STNY_R12240).
4. 5'-Phosphoribosyl-N-formylglycinamide => 2-(Formamido)-N1-(5'-phosphoribosyl)acetamidine. ATP + 5'-Phosphoribosyl-N-formylglycinamide + L-Glutamine + H2O <=> ADP + Orthophosphate + 2-(Formamido)-N1-(5'-phosphoribosyl)acetamidine + L-Glutamate (R04463, EC 6.3.5.3). Catalysed by phosphoribosylformylglycinamidine synthase: purL (STNY_R06090).
5. 2-(Formamido)-N1-(5'-phosphoribosyl)acetamidine => Aminoimidazole ribotide. Reaction R04208.
6. Aminoimidazole ribotide => 5-Carboxyamino-1-(5-phospho-D-ribosyl)imidazole. ATP + Aminoimidazole ribotide + HCO3- <=> ADP + Orthophosphate + 5-Carboxyamino-1-(5-phospho-D-ribosyl)imidazole (R07404, EC 6.3.4.18). Catalysed by 5-(carboxyamino)imidazole ribonucleotide synthase: STNY_R14930.
7. 5-Carboxyamino-1-(5-phospho-D-ribosyl)imidazole <=> 1-(5-Phospho-D-ribosyl)-5-amino-4-imidazolecarboxylate (R07405, EC 5.4.99.18). Catalysed by 5-(carboxyamino)imidazole ribonucleotide mutase: purE (STNY_R14920).
8. 1-(5-Phospho-D-ribosyl)-5-amino-4-imidazolecarboxylate <=> 1-(5'-Phosphoribosyl)-5-amino-4-(N-succinocarboxamide)-imidazole. Reaction R04591.
9. 1-(5'-Phosphoribosyl)-5-amino-4-(N-succinocarboxamide)-imidazole <=> 1-(5'-Phosphoribosyl)-5-amino-4-imidazolecarboxamide. 1-(5'-Phosphoribosyl)-5-amino-4-(N-succinocarboxamide)-imidazole <=> Fumarate + 1-(5'-Phosphoribosyl)-5-amino-4-imidazolecarboxamide (R04559, EC 4.3.2.2). Catalysed by adenylosuccinate lyase: purB (STNY_R28140).
10. 1-(5'-Phosphoribosyl)-5-amino-4-imidazolecarboxamide => 1-(5'-Phosphoribosyl)-5-formamido-4-imidazolecarboxamide. 10-Formyltetrahydrofolate + 1-(5'-Phosphoribosyl)-5-amino-4-imidazolecarboxamide <=> Tetrahydrofolate + 1-(5'-Phosphoribosyl)-5-formamido-4-imidazolecarboxamide (R04560, EC 2.1.2.3). Catalysed by phosphoribosylaminoimidazolecarboxamide formyltransferase / IMP cyclohydrolase: purH (STNY_R38550).
11. 1-(5'-Phosphoribosyl)-5-formamido-4-imidazolecarboxamide <=> IMP. IMP + H2O <=> 1-(5'-Phosphoribosyl)-5-formamido-4-imidazolecarboxamide (R01127, EC 3.5.4.10). Catalysed by phosphoribosylaminoimidazolecarboxamide formyltransferase / IMP cyclohydrolase: purH.

Guanine ribonucleotide biosynthesis, IMP => GDP,GTP (module M00050, complete in this genome)
1. IMP => Xanthosine 5'-phosphate. IMP + NAD+ + H2O <=> Xanthosine 5'-phosphate + NADH + H+ (R01130, EC 1.1.1.205). Catalysed by IMP dehydrogenase: guaB (STNY_R17910).
2. Xanthosine 5'-phosphate => GMP. ATP + Xanthosine 5'-phosphate + Ammonia <=> AMP + Diphosphate + GMP (R01230, EC 6.3.5.2). Catalysed by GMP synthase (glutamine-hydrolysing): STNY_R25700, STNY_R41700. Alternatively: ATP + Xanthosine 5'-phosphate + L-Glutamine + H2O <=> AMP + Diphosphate + GMP + L-Glutamate (R01231, EC 6.3.5.2). Catalysed by GMP synthase (glutamine-hydrolysing): STNY_R25700, STNY_R41700.
3. GMP <=> GDP. ATP + GMP <=> ADP + GDP (R00332, EC 2.7.4.8). Catalysed by guanylate kinase: gmk (STNY_R34730).
4. GDP <=> GTP. ATP + GDP <=> ADP + GTP (R00330, EC 2.7.4.6). Catalysed by nucleoside-diphosphate kinase: ndk (STNY_R17810).

Deoxyribonucleotide biosynthesis, ADP/GDP/CDP/UDP => dATP/dGTP/dCTP/dUTP (module M00053, complete in this genome)
1. ADP => dADP. dADP + Thioredoxin disulfide + H2O <=> Thioredoxin + ADP (R02017, EC 1.17.4.1). Catalysed by ribonucleoside-diphosphate reductase alpha chain: STNY_R02470, STNY_R24930; ribonucleoside-diphosphate reductase beta chain: STNY_R02480, STNY_R24920.
2. dADP <=> dATP. ATP + dADP <=> ADP + dATP (R01137, EC 2.7.4.6). Catalysed by nucleoside-diphosphate kinase: ndk.
3. New starting compound: GDP => dGDP. dGDP + Thioredoxin disulfide + H2O <=> GDP + Thioredoxin (R02019, EC 1.17.4.1). Catalysed by ribonucleoside-diphosphate reductase alpha chain: STNY_R02470, STNY_R24930; ribonucleoside-diphosphate reductase beta chain: STNY_R02480, STNY_R24920.
4. dGDP <=> dGTP. ATP + dGDP <=> ADP + dGTP (R01857, EC 2.7.4.6). Catalysed by nucleoside-diphosphate kinase: ndk.
5. New starting compound: CDP => dCDP. dCDP + Thioredoxin disulfide + H2O <=> Thioredoxin + CDP (R02024, EC 1.17.4.1). Catalysed by ribonucleoside-diphosphate reductase alpha chain: STNY_R02470, STNY_R24930; ribonucleoside-diphosphate reductase beta chain: STNY_R02480, STNY_R24920.
6. dCDP => dCTP. ATP + dCDP <=> ADP + dCTP (R02326, EC 2.7.4.6). Catalysed by nucleoside-diphosphate kinase: ndk.
7. New starting compound: UDP => dUDP. dUDP + Thioredoxin disulfide + H2O <=> Thioredoxin + UDP (R02018, EC 1.17.4.1). Catalysed by ribonucleoside-diphosphate reductase alpha chain: STNY_R02470, STNY_R24930; ribonucleoside-diphosphate reductase beta chain: STNY_R02480, STNY_R24920.
8. dUDP => dUTP. ATP + dUDP <=> ADP + dUTP (R02331, EC 2.7.4.6). Catalysed by nucleoside-diphosphate kinase: ndk.

Adenine ribonucleotide biosynthesis, IMP => ADP,ATP (module M00049, complete in this genome)
1. IMP => N6-(1,2-Dicarboxyethyl)-AMP. Reaction R01135.
2. N6-(1,2-Dicarboxyethyl)-AMP => AMP. N6-(1,2-Dicarboxyethyl)-AMP <=> Fumarate + AMP (R01083, EC 4.3.2.2). Catalysed by adenylosuccinate lyase: purB.
3. AMP <=> ADP. ATP + AMP <=> 2 ADP (R00127, EC 2.7.4.3). Catalysed by adenylate kinase: STNY_R35160.
4. ADP <=> ATP. ATP + NDP <=> ADP + Nucleoside triphosphate (R00331, EC 2.7.4.6). Catalysed by nucleoside-diphosphate kinase: ndk.

Adenine ribonucleotide degradation, AMP => Urate (module M00958, partly present)
1. AMP => IMP. Reaction R00181.
2. IMP => Inosine. IMP + H2O <=> Inosine + Orthophosphate (R01126, EC 3.1.3.5). Catalysed by 5'/3'-nucleotidase: surE (STNY_R15800).
3. From the substrate of step 1: AMP => Adenosine. AMP + H2O <=> Adenosine + Orthophosphate (R00183, EC 3.1.3.5). Catalysed by 5'/3'-nucleotidase: surE.
4. Adenosine => Inosine. Adenosine + H2O <=> Inosine + Ammonia (R01560, EC 3.5.4.4). Catalysed by purine-nucleoside/S-methyl-5'-thioadenosine phosphorylase / adenosine deaminase: pgeF (STNY_R33770).
5. Inosine <=> Hypoxanthine. Inosine + Orthophosphate <=> Hypoxanthine + alpha-D-Ribose 1-phosphate (R01863, EC 2.4.2.1). Catalysed by purine-nucleoside/S-methyl-5'-thioadenosine phosphorylase / adenosine deaminase: pgeF.
6. Hypoxanthine => Xanthine. Hypoxanthine + NAD+ + H2O <=> Xanthine + NADH + H+ (R01768, EC 1.17.1.4). Catalysed by xanthine dehydrogenase YagS FAD-binding subunit: STNY_R21820; xanthine dehydrogenase YagT iron-sulfur-binding subunit: paoA (STNY_R21830).
7. Xanthine => Urate. Xanthine + NAD+ + H2O <=> Urate + NADH + H+ (R02103, EC 1.17.1.4). Catalysed by xanthine dehydrogenase YagS FAD-binding subunit: STNY_R21820; xanthine dehydrogenase YagT iron-sulfur-binding subunit: paoA.

Guanine ribonucleotide degradation, GMP => Urate (module M00959, partly present)
1. GMP => Guanosine. GMP + H2O <=> Guanosine + Orthophosphate (R01227, EC 3.1.3.5). Catalysed by 5'/3'-nucleotidase: surE.
2. Guanosine <=> Guanine. Guanosine + Orthophosphate <=> Guanine + alpha-D-Ribose 1-phosphate (R02147, EC 2.4.2.1). Catalysed by purine-nucleoside/S-methyl-5'-thioadenosine phosphorylase / adenosine deaminase: pgeF.
3. Guanine => Xanthine. Reaction R01676.
4. Xanthine => Urate. Reaction R02103 (STNY_R21820, paoA), as in step 7 of module M00958.

Further reactions
1-(5'-Phosphoribosyl)-5-amino-4-imidazolecarboxamide <=> 5-Amino-4-imidazolecarboxyamide. 1-(5'-Phosphoribosyl)-5-amino-4-imidazolecarboxamide + Diphosphate <=> 5-Amino-4-imidazolecarboxyamide + 5-Phospho-alpha-D-ribose 1-diphosphate (R04378, EC 2.4.2.7). Catalysed by adenine phosphoribosyltransferase: STNY_R17540.
AMP => Adenine. AMP + H2O <=> Adenine + D-Ribose 5-phosphate (R00182, EC 3.2.2.4). Catalysed by AMP nucleosidase: STNY_R35880.
Hypoxanthine => IMP. IMP + Diphosphate <=> Hypoxanthine + 5-Phospho-alpha-D-ribose 1-diphosphate (R01132, EC 2.4.2.8). Catalysed by hypoxanthine phosphoribosyltransferase: STNY_R31400.
dAMP <=> dADP. ATP + dAMP <=> ADP + dADP (R01547, EC 2.7.4.3). Catalysed by adenylate kinase: STNY_R35160.
dAMP <=> Deoxyadenosine. dAMP + H2O <=> Deoxyadenosine + Orthophosphate (R02088, EC 3.1.3.5). Catalysed by 5'/3'-nucleotidase: surE.
AMP <=> Adenine. AMP + Diphosphate <=> Adenine + 5-Phospho-alpha-D-ribose 1-diphosphate (R00190, EC 2.4.2.7). Catalysed by adenine phosphoribosyltransferase: STNY_R17540.
Adenosine <=> Adenine. Adenosine + Orthophosphate <=> Adenine + alpha-D-Ribose 1-phosphate (R01561, EC 2.4.2.1). Catalysed by purine-nucleoside/S-methyl-5'-thioadenosine phosphorylase / adenosine deaminase: pgeF.
Xanthine => Xanthosine 5'-phosphate. Xanthosine 5'-phosphate + Diphosphate <=> Xanthine + 5-Phospho-alpha-D-ribose 1-diphosphate (R02142, EC 2.4.2.8). Catalysed by hypoxanthine phosphoribosyltransferase: STNY_R31400.
Xanthosine 5'-phosphate => Xanthosine. Xanthosine 5'-phosphate + H2O <=> Xanthosine + Orthophosphate (R02719, EC 3.1.3.5). Catalysed by 5'/3'-nucleotidase: surE.
P1,P4-Bis(5'-adenosyl)tetraphosphate => ADP. P1,P4-Bis(5'-adenosyl)tetraphosphate + H2O <=> 2 ADP (R00125, EC 3.6.1.41). Catalysed by bis(5'-nucleosyl)-tetraphosphatase (symmetrical): STNY_R07310.
ATP => AMP. ATP + H2O <=> AMP + Diphosphate (R00087, EC 3.6.1.9). Catalysed by nucleoside triphosphate diphosphatase: mazG (STNY_R32490).
Guanine => GMP. GMP + Diphosphate <=> Guanine + 5-Phospho-alpha-D-ribose 1-diphosphate (R01229, EC 2.4.2.8). Catalysed by hypoxanthine phosphoribosyltransferase: STNY_R31400.
dGTP => dGMP. dGTP + H2O <=> dGMP + Diphosphate (R01855, EC 3.6.1.-). Catalysed by XTP/dITP diphosphohydrolase: rdgB (STNY_R34860).
dGMP <=> Deoxyguanosine. dGMP + H2O <=> Deoxyguanosine + Orthophosphate (R01968, EC 3.1.3.5). Catalysed by 5'/3'-nucleotidase: surE.
dGMP <=> dGDP. ATP + dGMP <=> ADP + dGDP (R02090, EC 2.7.4.8). Catalysed by guanylate kinase: gmk.
N6-Succino-2-amino-2'-deoxyadenylate => dZMP. N6-Succino-2-amino-2'-deoxyadenylate <=> dZMP + Fumarate (R12851, EC 4.3.2.2). Catalysed by adenylosuccinate lyase: purB.
dZMP => dZDP. dZMP + ATP <=> dZDP + ADP (R12852, EC 2.7.4.8). Catalysed by guanylate kinase: gmk.
dZDP => dZTP. dZDP + ATP <=> dZTP + ADP (R12853, EC 2.7.4.6). Catalysed by nucleoside-diphosphate kinase: ndk.
GTP => GMP. GTP + H2O <=> GMP + Diphosphate (R00426, EC 3.6.1.9). Catalysed by nucleoside triphosphate diphosphatase: mazG.
GTP => Guanosine 3'-diphosphate 5'-triphosphate. ATP + GTP <=> AMP + Guanosine 3'-diphosphate 5'-triphosphate (R00429, EC 2.7.6.5). Catalysed by GTP pyrophosphokinase: STNY_R32690.
Guanosine 3'-diphosphate 5'-triphosphate <=> Guanosine 3',5'-bis(diphosphate). Guanosine 3'-diphosphate 5'-triphosphate + H2O <=> Guanosine 3',5'-bis(diphosphate) + Orthophosphate (R03409, EC 3.6.1.11, 3.6.1.40). Catalysed by exopolyphosphatase / guanosine-5'-triphosphate,3'-diphosphate pyrophosphatase: ppx (STNY_R08840).
IDP <=> ITP. ATP + IDP <=> ADP + ITP (R00722, EC 2.7.4.6). Catalysed by nucleoside-diphosphate kinase: ndk.
ITP => IMP. ITP + H2O <=> IMP + Diphosphate (R00720, EC 3.6.1.66). Catalysed by XTP/dITP diphosphohydrolase: rdgB; nucleoside triphosphate diphosphatase: mazG.
ADP-ribose => D-Ribose 5-phosphate. ADP-ribose + H2O <=> AMP + D-Ribose 5-phosphate (R01054, EC 3.6.1.-). Catalysed by ADP compounds hydrolase: nudE (STNY_R32510).
XTP => Xanthosine 5'-phosphate. XTP + H2O <=> Xanthosine 5'-phosphate + Diphosphate (R02720, EC 3.6.1.66). Catalysed by XTP/dITP diphosphohydrolase: rdgB.
dIDP <=> dITP. ATP + dIDP <=> ADP + dITP (R03530, EC 2.7.4.6). Catalysed by nucleoside-diphosphate kinase: ndk.
dITP => 2'-Deoxyinosine 5'-phosphate. dITP + H2O <=> 2'-Deoxyinosine 5'-phosphate + Diphosphate (R03531, EC 3.6.1.66). Catalysed by XTP/dITP diphosphohydrolase: rdgB.
3'-AMP => Adenosine. 3'-AMP + H2O <=> Adenosine + Orthophosphate (R01562, EC 3.1.3.6). Catalysed by 5'/3'-nucleotidase: surE.
Guanosine 3'-phosphate => Guanosine. Guanosine 3'-phosphate + H2O <=> Guanosine + Orthophosphate (R02148, EC 3.1.3.6). Catalysed by 5'/3'-nucleotidase: surE.

Modules complete in this genome
De novo purine biosynthesis, PRPP + glutamine => IMP (M00048)
Adenine ribonucleotide biosynthesis, IMP => ADP,ATP (M00049)
Guanine ribonucleotide biosynthesis, IMP => GDP,GTP (M00050)
Deoxyribonucleotide biosynthesis, ADP/GDP/CDP/UDP => dATP/dGTP/dCTP/dUTP (M00053)
